Organism: Glycine max
Source: MapMan bin assignment (PLAZA 5.0)

Genes assigned to this bin (4):
- Glyma.05G105700
- LOC100775557 (uncharacterized LOC100775557)
- LOC100782607 (uncharacterized LOC100782607)
- LOC100813539 (uncharacterized LOC100813539)

MapMan bin: Cell wall organisation > hemicellulose > arabinogalactan > modification > beta-1,3-galactosidase (GH43)
Identifier: 21.2.5.2.1
Parent bin: Cell wall organisation > hemicellulose > arabinogalactan > modification
